Organism: Embleya scabrispora. Proteins placed by automatic annotation (unreviewed entries).

Member: tRNA (guanine(46)-N(7))-methyltransferase (EC 2.1.1.33). Genes: trmB (B4N89_13255, A0A1T3NYD7)
  guanosine(46) in tRNA + S-adenosyl-L-methionine = N(7)-methylguanosine(46) in tRNA + S-adenosyl-L-homocysteine [RHEA:42708]

Pathway: N(7)-methylguanine-tRNA biosynthesis (trna modification) in Embleya scabrispora.
